Amino acids and related molecules in Shewanella mangrovi YQH10
Subsystem of EMBL GEMs Shewanella mangrovi YQH10, a genome-scale metabolic model of Shewanella mangrovi YQH10. It holds 5 reactions and 3 genes.
The model file names no subsystems; reactions are grouped by the subsystem or pathway that their identifiers have in BiGG, VMH, KEGG or MetaCyc, so a group may be only a fragment of its pathway.

1. Acetylornithine deacetylase (ACODA_1), EC 3.5.1.14, 3.5.1.16
   N2-Acetyl-L-ornithine + H2O => Acetate + L Ornithine  (cytosol)

2. Ornithine carbamoyltransferase (OCBT_1), EC 2.1.3.3
   Carbamoyl phosphate + L Ornithine <=> L-Citrulline + H+ + Phosphate  (cytosol)
   Genes: WP_037445599.1

3. Dihydroxy acid dehydratase  2 3 dihydroxy 3 methylpentanoate (DHAD3)
   (R)-2,3-Dihydroxy-3-methylpentanoate => H2O + R 2 Oxo 3 methylpentanoate  (cytosol)

4. Isoleucine dehydrogenase (ILEDHr), EC 1.4.1.20, 1.4.1.9
   H2O + L-Isoleucine + NAD+ <=> H+ + NADH + Ammonium + R 2 Oxo 3 methylpentanoate  (cytosol)
   Genes: WP_037439755.1

5. Imidazolonepropionase (IZPN_1), EC 3.5.2, 3.5.2.7
   H2O + 4-Imidazolone-5-propanoate => N-Formimidoyl-L-glutamate  (cytosol)
   Genes: WP_037445689.1

Genes: WP_037439755.1, WP_037445689.1, WP_037445599.1